Hypericibacter-adhaerens (paromita98/RECONSTRUCTION-OF-GENOME-SCALE-METABOLIC-MODEL): chlorogenic acid biosynthesis I
Organism: Hypericibacter adhaerens
6 reactions and 5 genes.

reaction | equation | compartment | EC | gene rule | PMID
rxn01182_c0: 4-Coumarate:CoA ligase (AMP-forming) | ATP + CoA + 4-Coumarate → PPi + H+ + AMP + 4-Coumaroyl-CoA | cytosol | 6.2.1.12 | NZ_CP042582_1_5336365_5334329 | -
rxn01427_c0: Caffeate:CoA ligase (AMP-forming) | ATP + CoA + Caffeate → PPi + H+ + AMP + Caffeoyl-CoA | cytosol | 6.2.1.12 | NZ_CP042582_1_5336365_5334329 | -
rxn01571_c0: Ferulate:CoA ligase (AMP-forming) | ATP + CoA + Ferulate → PPi + H+ + AMP + Feruloyl-CoA | cytosol | 6.2.1.34 | NZ_CP042582_1_1697096_1695576 or NZ_CP042582_1_2028288_2026864 or NZ_CP042582_1_4995537_4996955 or NZ_CP042582_1_5336365_5334329 or NZ_CP042582_1_5761591_5760182 | -
rxn01590_c0: Sinapate:CoA ligase (AMP-forming) | ATP + CoA + Sinapate → PPi + H+ + AMP + Sinapoyl-CoA | cytosol | 6.2.1.12 | NZ_CP042582_1_5336365_5334329 | -
rxn01613_c0: trans-Cinnamate:CoA ligase (AMP-forming) | ATP + CoA + (E)-Cinnamate → PPi + H+ + AMP + Cinnamoyl-CoA | cytosol | 6.2.1.12 | NZ_CP042582_1_5336365_5334329 | -
rxn04437_c0: 4-coumarate:CoA ligase (AMP-forming) | ATP + CoA + 5-Hydroxyferulate → PPi + AMP + 5-Hydroxyferuloyl-CoA | cytosol | 6.2.1.12 | NZ_CP042582_1_5336365_5334329 | -